Pathway: Folate biosynthesis - Thermococcus paralvinellae
KEGG pathway ths00790
Organism: Thermococcus paralvinellae (Prokaryotes > Archaea > Methanobacteriota > Thermococcus)
Genes are placed on KEGG's reference pathway by orthology. The organism may not use every step.
Class: Metabolism > Metabolism of cofactors and vitamins

Molybdenum cofactor biosynthesis, GTP => molybdenum cofactor (module M00880, complete in this genome):
1) GTP => (8S)-3',8-Cyclo-7,8-dihydroguanosine 5'-triphosphate. GTP + S-Adenosyl-L-methionine + Reduced acceptor <=> (8S)-3',8-Cyclo-7,8-dihydroguanosine 5'-triphosphate + 5'-Deoxyadenosine + L-Methionine + Acceptor (R09394, EC 4.1.99.22). Catalysed by GTP 3',8-cyclase: TES1_1022.
2) (8S)-3',8-Cyclo-7,8-dihydroguanosine 5'-triphosphate => Precursor Z. (8S)-3',8-Cyclo-7,8-dihydroguanosine 5'-triphosphate + H2O <=> Precursor Z + Diphosphate (R11372, EC 4.6.1.17). Catalysed by cyclic pyranopterin monophosphate synthase: TES1_0937.
3) Precursor Z => Molybdopterin. Precursor Z + 2 Thiocarboxy-[sulfur-carrier protein] <=> Molybdopterin + 2 Sulfur-carrier protein (R09395, EC 2.8.1.12). Catalysed by molybdopterin synthase catalytic subunit: TES1_1811.
4) Molybdopterin => Adenylated molybdopterin. ATP + Molybdopterin <=> Diphosphate + Adenylated molybdopterin (R09726, EC 2.7.7.75). Catalysed by molybdopterin adenylyltransferase: TES1_0834.
5) Adenylated molybdopterin => Molybdoenzyme molybdenum cofactor. Adenylated molybdopterin + Molybdate <=> Molybdoenzyme molybdenum cofactor + AMP + H2O (R09735, EC 2.10.1.1). Catalysed by molybdopterin molybdotransferase: TES1_0833, TES1_1165.

Further reactions:
7,8-Dihydroneopterin 3'-triphosphate => 7,8-Dihydroneopterin. 7,8-Dihydroneopterin 3'-triphosphate + 3 H2O <=> 7,8-Dihydroneopterin + 3 Orthophosphate (R04620, EC 3.1.3.1). Catalysed by alkaline phosphatase: TES1_1998.
6-(Hydroxymethyl)-7,8-dihydropterin => 6-Hydroxymethyl-7,8-dihydropterin diphosphate. ATP + 6-(Hydroxymethyl)-7,8-dihydropterin <=> AMP + 6-Hydroxymethyl-7,8-dihydropterin diphosphate (R03503, EC 2.7.6.3). Catalysed by 2-amino-4-hydroxy-6-hydroxymethyldihydropteridine diphosphokinase: TES1_1297.
6-(Hydroxymethyl)-7,8-dihydropterin => Dihydropteroate. 6-(Hydroxymethyl)-7,8-dihydropterin + 4-Aminobenzoate <=> Dihydropteroate + H2O (R03066, EC 2.5.1.15). Catalysed by dihydropteroate synthase: TES1_0524.
6-Hydroxymethyl-7,8-dihydropterin diphosphate => Dihydropteroate. 6-Hydroxymethyl-7,8-dihydropterin diphosphate + 4-Aminobenzoate <=> Diphosphate + Dihydropteroate (R03067, EC 2.5.1.15). Catalysed by dihydropteroate synthase: TES1_0524.
GTP => 2,5-Diamino-6-(5-phospho-D-ribosylamino)pyrimidin-4(3H)-one. GTP + 4 H2O <=> Formate + 2,5-Diamino-6-(5-phospho-D-ribosylamino)pyrimidin-4(3H)-one + 2 Orthophosphate (R00425, EC 3.5.4.25). Catalysed by 3,4-dihydroxy 2-butanone 4-phosphate synthase / GTP cyclohydrolase II: TES1_1988.
7,8-Dihydroneopterin 3'-triphosphate => 6-Carboxy-5,6,7,8-tetrahydropterin. 7,8-Dihydroneopterin 3'-triphosphate + H2O <=> 6-Carboxy-5,6,7,8-tetrahydropterin + Acetaldehyde + Triphosphate (R09959, EC 4.1.2.50). Catalysed by 6-pyruvoyltetrahydropterin/6-carboxytetrahydropterin synthase: TES1_1085.
6-Carboxy-5,6,7,8-tetrahydropterin => 7-Carboxy-7-carbaguanine. 6-Carboxy-5,6,7,8-tetrahydropterin <=> 7-Carboxy-7-carbaguanine + Ammonia (R10002, EC 4.3.99.3). Catalysed by 7-carboxy-7-deazaguanine synthase: TES1_0619.
7-Carboxy-7-carbaguanine => 7-Cyano-7-carbaguanine. 2 ATP + Ammonia + 7-Carboxy-7-carbaguanine <=> 2 AMP + 2 Diphosphate + 7-Cyano-7-carbaguanine (R09978, EC 6.3.4.20). Catalysed by 7-cyano-7-deazaguanine synthase: TES1_1528.
7,8-Dihydroneopterin 3'-triphosphate => 6-Pyruvoyltetrahydropterin. 7,8-Dihydroneopterin 3'-triphosphate <=> 6-Pyruvoyltetrahydropterin + Triphosphate (R04286, EC 4.2.3.12). Catalysed by 6-pyruvoyltetrahydropterin/6-carboxytetrahydropterin synthase: TES1_1085.
GTP => 7,8-Dihydroneopterin 2',3'-cyclic phosphate. GTP + H2O <=> 7,8-Dihydroneopterin 2',3'-cyclic phosphate + Formate + Diphosphate (R10348, EC 3.5.4.39). Catalysed by GTP cyclohydrolase IV: TES1_0675.
Dihydroneopterin phosphate => 6-(Hydroxymethyl)-7,8-dihydropterin. Dihydroneopterin phosphate <=> 6-(Hydroxymethyl)-7,8-dihydropterin + Glycolaldehyde phosphate (R11718, EC 4.1.2.59). Catalysed by dihydroneopterin phosphate aldolase: TES1_0816.
4-(beta-D-Ribofuranosyl)aniline 5'-phosphate + 6-Hydroxymethyl-7,8-dihydropterin diphosphate => N-[(7,8-Dihydropterin-6-yl)methyl]-4-(beta-D-ribofuranosyl)aniline 5'-phosphate. 6-Hydroxymethyl-7,8-dihydropterin diphosphate + 4-(beta-D-Ribofuranosyl)aniline 5'-phosphate <=> N-[(7,8-Dihydropterin-6-yl)methyl]-4-(beta-D-ribofuranosyl)aniline 5'-phosphate + Diphosphate (R10339, EC 2.5.1.105). Catalysed by 7,8-dihydropterin-6-yl-methyl-4-(beta-D-ribofuranosyl)aminobenzene 5'-phosphate synthase: TES1_0785, TES1_0397.
Molybdoenzyme molybdenum cofactor => Guanylyl molybdenum cofactor. Molybdoenzyme molybdenum cofactor + GTP <=> Guanylyl molybdenum cofactor + Diphosphate (R11581, EC 2.7.7.77). Catalysed by molybdenum cofactor guanylyltransferase: TES1_0122.
7,8-Dihydromethanopterin => 5,6,7,8-Tetrahydromethanopterin. 5,6,7,8-Tetrahydromethanopterin + Acceptor <=> 7,8-Dihydromethanopterin + Reduced acceptor (R10802, EC 1.5.99.15). Catalysed by dihydromethanopterin reductase (acceptor): TES1_0923.
5-Phospho-alpha-D-ribose 1-diphosphate + 4-Hydroxybenzoate => 4-(beta-D-Ribofuranosyl)phenol 5'-phosphate. 5-Phospho-alpha-D-ribose 1-diphosphate + 4-Hydroxybenzoate <=> 4-(beta-D-Ribofuranosyl)phenol 5'-phosphate + CO2 + Diphosphate (R11102, EC 2.4.2.54). Catalysed by beta-ribofuranosylaminobenzene 5'-phosphate synthase: TES1_0523.

Modules complete in this genome:
Molybdenum cofactor biosynthesis, GTP => molybdenum cofactor (M00880)
